Organism: Vigna radiata
Source: PlantRegMap
Method: promoter scan with the factor's binding motif, no further support

Genes with the motif in their promoter (1179):
Vradi08g10490, Vradi07g08960, Vradi11g02600, Vradi07g30770, Vradi05g14660, Vradi05g06550, Vradi07g30780, Vradi04g03880, Vradi08g21230, Vradi06g13810, Vradi08g05100, Vradi10g05500, Vradi07g15830, Vradi0268s00060, Vradi10g13520, Vradi0332s00260, Vradi06g11320, Vradi01g14590, Vradi07g23890, Vradi06g01860, Vradi09g06710, Vradi08g04240, Vradi02g00670, Vradi08g10910, Vradi02g01010,
Vradi0083s00690, Vradi06g00310, Vradi0398s00040, Vradi0246s00120, Vradi09g02090, Vradi06g05090, Vradi06g10400, Vradi05g20840, Vradi06g00440, Vradi0070s00250, Vradi03g03980, Vradi07g27220, Vradi05g17390, Vradi04g11430, Vradi05g19380, Vradi06g03400, Vradi09g02770, Vradi05g14250, Vradi0170s00110, Vradi0338s00070, Vradi02g00520, Vradi08g07880, Vradi03g08860, Vradi07g25460, Vradi10g12080,
Vradi05g15190, Vradi05g12660, Vradi04g00520, Vradi02g00930, Vradi01g11150, Vradi03g06810, Vradi11g06400, Vradi0351s00080, Vradi05g14620, Vradi08g10930, Vradi0227s00010, Vradi08g05150, Vradi09g01600, Vradi07g21760, Vradi09g04230, Vradi0456s00020, Vradi08g11850, Vradi11g05910, Vradi03g09140, Vradi07g12170, Vradi10g01380, Vradi1089s00010, Vradi07g23590, Vradi11g03250, Vradi07g05830,
Vradi09g05210, Vradi01g09890, Vradi1137s00010, Vradi0153s00160, Vradi07g05130, Vradi02g06520, Vradi01g09830, Vradi06g15880, Vradi04g07640, Vradi0285s00080, Vradi0871s00020, Vradi0161s00280, Vradi05g16600, Vradi10g01590, Vradi0171s00290, Vradi07g06980, Vradi0309s00050, Vradi06g10350, Vradi08g01820, Vradi05g16520, Vradi07g26080, Vradi06g06450, Vradi07g23490, Vradi06g14820, Vradi09g02850,
Vradi01g11730, Vradi07g29090, Vradi11g02770, Vradi08g04450, Vradi0086s00270, Vradi08g17730, Vradi03g09990, Vradi01g03150, Vradi02g00750, Vradi07g24840, Vradi08g13460, Vradi05g04350, Vradi10g06930, Vradi01g00080, Vradi11g08190, Vradi08g08060, Vradi07g15150, Vradi01g00830, Vradi0133s00230, Vradi02g13300, Vradi05g01380, Vradi02g10880, Vradi02g08170, Vradi11g05230, Vradi08g18230,
Vradi02g12820, Vradi07g01820, Vradi11g04580, Vradi07g05140, Vradi0129s00110, Vradi11g06810, Vradi11g03710, Vradi08g05280, Vradi05g02990, Vradi06g08410, Vradi10g13050, Vradi0401s00070, Vradi07g14160, Vradi05g18240, Vradi05g06180, Vradi07g11270, Vradi08g09970, Vradi09g02430, Vradi0216s00040, Vradi0198s00030, Vradi04g11540, Vradi03g04990, Vradi01g07890, Vradi02g04870, Vradi09g09860,
Vradi06g05170, Vradi0228s00220, Vradi05g08750, Vradi01g13730, Vradi02g10480, Vradi0239s00050, Vradi07g18380, Vradi07g07790, Vradi07g17870, Vradi0585s00010, Vradi03g04600, Vradi0337s00110, Vradi11g08590, Vradi02g02170, Vradi09g08420, Vradi11g03430, Vradi08g23040, Vradi0294s00060, Vradi08g18610, Vradi06g13060, Vradi08g04790, Vradi01g14160, Vradi03g08750, Vradi07g07600, Vradi08g21360,
Vradi08g08070, Vradi07g07440, Vradi0303s00050, Vradi05g12450, Vradi05g14850, Vradi10g06990, Vradi11g07130, Vradi01g12460, Vradi04g10130, Vradi0332s00190, Vradi10g00730, Vradi10g13530, Vradi06g07450, Vradi08g21660, Vradi0246s00020, Vradi07g06960, Vradi02g04390, Vradi09g03750, Vradi08g19900, Vradi08g20080, Vradi0179s00080, Vradi08g06550, Vradi09g07550, Vradi05g00360, Vradi0387s00100,
Vradi0629s00010, Vradi02g01510, Vradi0073s00390, Vradi11g00150, Vradi03g00380, Vradi08g09790, Vradi05g17370, Vradi11g04010, Vradi07g27130, Vradi02g00650, Vradi08g06170, Vradi0083s00010, Vradi0048s00890, Vradi06g03840, Vradi0222s00030, Vradi05g11690, Vradi0179s00420, Vradi05g08360, Vradi0230s00080, Vradi09g08300, Vradi0246s00350, Vradi06g10180, Vradi08g18430, Vradi01g06580, Vradi11g02390,
Vradi02g06570, Vradi06g09110, Vradi10g01890, Vradi0252s00060, Vradi0383s00020, Vradi07g09920, Vradi0023s00890, Vradi07g08200, Vradi07g25330, Vradi06g04630, Vradi01g07970, Vradi0293s00120, Vradi07g10120, Vradi0100s00350, Vradi04g11470, Vradi04g00760, Vradi08g01400, Vradi10g06360, Vradi08g19570, Vradi0100s00240, Vradi07g21860, Vradi0374s00130, Vradi11g13420, Vradi07g05090, Vradi11g04710,
Vradi0304s00100, Vradi05g15560, Vradi04g01640, Vradi04g00290, Vradi07g19220, Vradi10g03920, Vradi01g08790, Vradi01g09000, Vradi07g02400, Vradi08g12250, Vradi08g09670, Vradi10g10780, Vradi03g01080, Vradi0083s00810, Vradi08g04020, Vradi10g05000, Vradi0356s00010, Vradi07g06030, Vradi0048s00450, Vradi07g31080, Vradi0261s00050, Vradi07g31200, Vradi07g04400, Vradi06g06520, Vradi07g29750,
Vradi0234s00280, Vradi04g09020, Vradi01g01570, Vradi08g15100, Vradi06g05770, Vradi07g00910, Vradi08g05440, Vradi07g14450, Vradi02g00480, Vradi05g22540, Vradi05g03720, Vradi0381s00060, Vradi0180s00180, Vradi05g14810, Vradi11g09420, Vradi0450s00100, Vradi0267s00080, Vradi09g09730, Vradi01g12290, Vradi04g08000, Vradi01g09310, Vradi01g13640, Vradi07g10680, Vradi10g11350, Vradi0359s00020,
Vradi0043s00060, Vradi11g01710, Vradi03g04620, Vradi10g03350, Vradi08g12680, Vradi10g02040, Vradi0270s00100, Vradi07g19700, Vradi0350s00040, Vradi11g13280, Vradi03g04470, Vradi07g25270, Vradi11g08280, Vradi06g13270, Vradi11g01020, Vradi0198s00220, Vradi0180s00030, Vradi05g19780, Vradi05g03140, Vradi0100s00170, Vradi07g02120, Vradi07g24070, Vradi0134s00220, Vradi07g13690, Vradi0297s00060,
Vradi01g11160, Vradi06g12930, Vradi11g02720, Vradi05g06580, Vradi07g05310, Vradi04g04920, Vradi07g29050, Vradi11g03790, Vradi01g12480, Vradi02g14310, Vradi08g07210, Vradi11g10370, Vradi08g20680, Vradi08g10500, Vradi08g18150, Vradi07g11870, Vradi0100s00540, Vradi0321s00090, Vradi08g18680, Vradi06g10280, Vradi06g07690, Vradi06g15000, Vradi08g13770, Vradi09g04580, Vradi08g03400,
Vradi06g14130, Vradi08g11910, Vradi09g00550, Vradi05g10280, Vradi05g03470, Vradi07g06290, Vradi06g05200, Vradi01g00720, Vradi0169s00050, Vradi04g00620, Vradi08g03610, Vradi0283s00040, Vradi07g24560, Vradi01g03090, Vradi0300s00060, Vradi01g14700, Vradi11g09490, Vradi05g21030, Vradi05g21550, Vradi02g13370, Vradi08g13720, Vradi04g03370, Vradi0394s00040, Vradi03g04240, Vradi09g06790,
Vradi11g00820, Vradi05g10870, Vradi09g09240, Vradi04g03400, Vradi05g14640, Vradi05g01630, Vradi01g00200, Vradi07g11050, Vradi05g22650, Vradi10g13470, Vradi02g05720, Vradi08g10420, Vradi01g03680, Vradi10g11030, Vradi04g08010, Vradi08g17090, Vradi11g12010, Vradi02g06310, Vradi10g05320, Vradi09g07830, Vradi07g30090, Vradi11g07400, Vradi11g04390, Vradi06g11820, Vradi07g05220,
Vradi06g02650, Vradi11g01170, Vradi10g04890, Vradi0111s00360, Vradi06g10370, Vradi05g20040, Vradi0246s00070, Vradi04g01700, Vradi0201s00070, Vradi05g02710, Vradi02g02520, Vradi0108s00180, Vradi0179s00230, Vradi11g05460, Vradi08g13540, Vradi05g11700, Vradi07g31030, Vradi09g06920, Vradi03g06320, Vradi05g14050, Vradi0327s00050, Vradi06g10680, Vradi06g04500, Vradi08g09490, Vradi06g12640,
Vradi05g21940, Vradi02g01760, Vradi09g01150, Vradi08g13730, Vradi03g05870, Vradi08g03750, Vradi03g04880, Vradi08g01690, Vradi07g05920, Vradi04g00300, Vradi02g06150, Vradi08g13340, Vradi10g06340, Vradi09g04980, Vradi0222s00150, Vradi10g07220, Vradi05g10470, Vradi0048s00230, Vradi10g13500, Vradi08g03030, Vradi08g19550, Vradi07g04730, Vradi0122s00100, Vradi06g05710, Vradi0007s00690,
Vradi08g08820, Vradi01g07700, Vradi06g08140, Vradi11g01420, Vradi07g24710, Vradi07g21930, Vradi02g00840, Vradi11g11000, Vradi02g06450, Vradi05g13700, Vradi02g11420, Vradi10g02790, Vradi0363s00100, Vradi07g27000, Vradi10g09220, Vradi05g10570, Vradi05g13070, Vradi04g07530, Vradi11g05340, Vradi10g10470, Vradi02g13150, Vradi09g06590, Vradi09g04070, Vradi05g04660, Vradi08g12360,
Vradi05g09220, Vradi0007s01280, Vradi08g18000, Vradi09g00860, Vradi11g04800, Vradi05g17800, Vradi08g10810, Vradi10g03710, Vradi0083s00540, Vradi11g02920, Vradi0283s00080, Vradi05g04970, Vradi08g05450, Vradi0048s00680, Vradi06g16040, Vradi09g01370, Vradi10g13090, Vradi11g03190, Vradi05g09190, Vradi06g15650, Vradi08g16650, Vradi05g10670, Vradi01g11090, Vradi09g08020, Vradi03g05860,
Vradi09g00280, Vradi11g02050, Vradi0450s00080, Vradi10g09420, Vradi0252s00080, Vradi0268s00090, Vradi05g12140, Vradi07g00530, Vradi06g09800, Vradi08g07730, Vradi11g08090, Vradi09g06020, Vradi07g01120, Vradi0043s00350, Vradi06g06080, Vradi02g13620, Vradi07g13620, Vradi06g02100, Vradi0386s00030, Vradi04g09860, Vradi10g03170, Vradi08g17130, Vradi11g11290, Vradi07g04430, Vradi09g03730,
Vradi05g12670, Vradi0294s00090, Vradi0169s00260, Vradi06g03330, Vradi0262s00010, Vradi06g07870, Vradi03g02400, Vradi0073s00380, Vradi09g05890, Vradi05g17510, Vradi07g13440, Vradi10g09610, Vradi10g07880, Vradi0007s01780, Vradi04g06450, Vradi06g09790, Vradi05g03220, Vradi05g06380, Vradi05g07450, Vradi11g12950, Vradi01g08910, Vradi06g10160, Vradi08g10090, Vradi0349s00040, Vradi07g31300,
Vradi05g12600, Vradi0083s00290, Vradi07g06480, Vradi0246s00130, Vradi10g06770, Vradi08g06630, Vradi10g12810, Vradi10g11020, Vradi09g05930, Vradi10g05070, Vradi02g01080, Vradi0253s00100, Vradi0171s00200, Vradi05g12280, Vradi07g27410, Vradi06g08650, Vradi08g07030, Vradi04g06560, Vradi07g03090, Vradi10g00610, Vradi08g21140, Vradi08g08370, Vradi08g10350, Vradi05g07370, Vradi01g12400,
Vradi0246s00220, Vradi05g21300, Vradi05g02140, Vradi0307s00070, Vradi01g12610, Vradi10g11620, Vradi07g26410, Vradi06g01980, Vradi02g02980, Vradi09g04400, Vradi02g13240, Vradi02g13980, Vradi11g03180, Vradi01g03540, Vradi10g06540, Vradi04g03210, Vradi0190s00350, Vradi10g05560, Vradi01g12500, Vradi06g15040, Vradi08g14370, Vradi08g05960, Vradi10g00020, Vradi05g16760, Vradi10g01240,
Vradi11g01220, Vradi0133s00300, Vradi06g16610, Vradi08g14470, Vradi08g04250, Vradi04g04570, Vradi07g07500, Vradi0234s00220, Vradi11g09840, Vradi06g08200, Vradi05g04500, Vradi0882s00010, Vradi08g00270, Vradi11g04670, Vradi10g05270, Vradi07g09850, Vradi07g22730, Vradi0450s00030, Vradi05g17200, Vradi05g07550, Vradi08g22470, Vradi05g06300, Vradi05g03040, Vradi09g09220, Vradi0332s00240,
Vradi10g01150, Vradi02g08720, Vradi07g23460, Vradi09g09740, Vradi05g10610, Vradi02g05900, Vradi05g05520, Vradi02g00220, Vradi06g04090, Vradi06g09660, Vradi02g10760, Vradi07g28030, Vradi01g08380, Vradi08g01660, Vradi08g00750, Vradi06g16850, Vradi01g03420, Vradi08g09050, Vradi08g12170, Vradi03g02300, Vradi0158s00380, Vradi08g09510, Vradi06g04230, Vradi0307s00060, Vradi11g05710,
Vradi09g07980, Vradi01g00570, Vradi04g00670, Vradi03g04940, Vradi0043s00800, Vradi0308s00050, Vradi09g03600, Vradi07g19190, Vradi0158s00570, Vradi07g24540, Vradi0043s00840, Vradi08g22660, Vradi09g07570, Vradi02g09990, Vradi05g01030, Vradi08g06230, Vradi08g17520, Vradi11g04870, Vradi05g10650, Vradi0452s00020, Vradi07g22170, Vradi06g05190, Vradi11g00980, Vradi02g05630, Vradi03g06110,
Vradi08g08200, Vradi07g24610, Vradi05g09570, Vradi05g08220, Vradi10g11510, Vradi05g14300, Vradi03g05310, Vradi0160s00340, Vradi08g18310, Vradi08g18930, Vradi07g01030, Vradi0327s00040, Vradi01g06280, Vradi04g02490, Vradi01g09090, Vradi03g07950, Vradi02g11020, Vradi07g23540, Vradi07g31440, Vradi0503s00010, Vradi0167s00240, Vradi08g00480, Vradi07g17370, Vradi07g10060, Vradi09g06840,
Vradi06g15030, Vradi02g02680, Vradi04g01650, Vradi09g03780, Vradi06g09560, Vradi09g05290, Vradi08g13320, Vradi11g01180, Vradi0111s00260, Vradi03g09290, Vradi0282s00140, Vradi05g00430, Vradi05g13800, Vradi04g09910, Vradi07g14540, Vradi0206s00130, Vradi04g03870, Vradi10g09530, Vradi0729s00010, Vradi01g09860, Vradi06g15120, Vradi04g10650, Vradi0365s00020, Vradi07g29070, Vradi09g03560,
Vradi06g10060, Vradi04g02080, Vradi09g09320, Vradi0271s00020, Vradi01g12130, Vradi10g03790, Vradi06g04530, Vradi0158s00250, Vradi08g07100, Vradi08g12620, Vradi06g00300, Vradi08g06790, Vradi0315s00090, Vradi05g11400, Vradi08g12000, Vradi0133s00080, Vradi0261s00040, Vradi0276s00020, Vradi11g04700, Vradi03g08510, Vradi07g10020, Vradi07g05070, Vradi0171s00120, Vradi01g07770, Vradi07g10940,
Vradi02g01720, Vradi07g09340, Vradi0300s00020, Vradi07g01440, Vradi02g07520, Vradi07g06410, Vradi05g10830, Vradi0373s00070, Vradi01g01030, Vradi0221s00050, Vradi11g03500, Vradi0246s00290, Vradi10g09710, Vradi11g07720, Vradi11g01880, Vradi07g20560, Vradi01g10290, Vradi0007s00840, Vradi03g01850, Vradi07g03910, Vradi0023s00970, Vradi0169s00310, Vradi02g10970, Vradi08g09210, Vradi07g23790,
Vradi07g07700, Vradi0051s00170, Vradi04g07010, Vradi05g05760, Vradi0161s00260, Vradi08g22140, Vradi01g12420, Vradi05g11640, Vradi10g02030, Vradi08g02250, Vradi10g11790, Vradi01g00120, Vradi05g16120, Vradi06g04320, Vradi07g01280, Vradi04g05110, Vradi05g05920, Vradi06g10780, Vradi08g09120, Vradi07g13340, Vradi05g16100, Vradi06g05230, Vradi08g05080, Vradi07g03920, Vradi07g05410,
Vradi0023s01010, Vradi08g00950, Vradi01g05750, Vradi04g03530, Vradi01g10990, Vradi08g09020, Vradi11g11810, Vradi03g04860, Vradi11g08720, Vradi02g13360, Vradi08g12860, Vradi03g01950, Vradi07g19880, Vradi05g15500, Vradi02g07400, Vradi11g13140, Vradi08g11090, Vradi10g12140, Vradi0450s00070, Vradi05g17890, Vradi08g07360, Vradi06g11950, Vradi05g12210, Vradi0184s00270, Vradi03g05730,
Vradi10g08460, Vradi02g04520, Vradi08g14810, Vradi0133s00130, Vradi06g01200, Vradi05g07830, Vradi04g04970, Vradi1354s00010, Vradi08g09380, Vradi07g25750, Vradi04g07330, Vradi01g13860, Vradi0133s00380, Vradi0180s00080, Vradi05g17190, Vradi02g11470, Vradi0133s00110, Vradi0083s00400, Vradi0048s00800, Vradi06g03610, Vradi04g01360, Vradi08g11920, Vradi0275s00010, Vradi07g16740, Vradi06g07760,
Vradi0048s00430, Vradi03g01340, Vradi07g15380, Vradi0398s00050, Vradi08g13000, Vradi11g12620, Vradi03g01560, Vradi06g07680, Vradi07g21490, Vradi07g25140, Vradi0190s00230, Vradi03g00120, Vradi10g13000, Vradi05g04530, Vradi03g02230, Vradi05g09140, Vradi06g09640, Vradi03g02340, Vradi11g09090, Vradi02g10230, Vradi10g02950, Vradi05g15800, Vradi0307s00040, Vradi0086s00700, Vradi07g19690,
Vradi0289s00040, Vradi08g02520, Vradi08g18250, Vradi0083s00950, Vradi05g15530, Vradi09g07690, Vradi11g07830, Vradi11g06930, Vradi0294s00080, Vradi05g11910, Vradi06g11000, Vradi02g09830, Vradi04g02740, Vradi03g06150, Vradi07g29350, Vradi10g08820, Vradi08g18570, Vradi06g06410, Vradi0178s00050, Vradi0122s00380, Vradi02g11520, Vradi08g23250, Vradi0091s00220, Vradi08g21180, Vradi04g04900,
Vradi0043s00260, Vradi08g03170, Vradi02g04620, Vradi07g11070, Vradi0183s00160, Vradi05g22680, Vradi07g08350, Vradi05g02750, Vradi04g08490, Vradi0413s00010, Vradi10g10220, Vradi11g05730, Vradi08g20720, Vradi08g22430, Vradi11g05350, Vradi0553s00040, Vradi08g17460, Vradi01g05830, Vradi0443s00100, Vradi05g13250, Vradi01g14040, Vradi09g02020, Vradi05g04450, Vradi11g02340, Vradi08g05920,
Vradi05g07590, Vradi05g11090, Vradi03g05960, Vradi03g07540, Vradi0086s00180, Vradi05g09450, Vradi07g19830, Vradi07g17720, Vradi08g08780, Vradi0023s00070, Vradi05g16190, Vradi07g01710, Vradi05g00180, Vradi02g13940, Vradi0279s00020, Vradi06g07550, Vradi09g07320, Vradi10g01670, Vradi10g04370, Vradi05g07990, Vradi10g03260, Vradi0321s00030, Vradi09g04080, Vradi05g02830, Vradi06g02440,
Vradi01g14400, Vradi05g16880, Vradi01g14510, Vradi07g01190, Vradi07g19260, Vradi07g02340, Vradi09g06310, Vradi10g10670, Vradi05g13630, Vradi0223s00150, Vradi0153s00050, Vradi06g10330, Vradi10g00840, Vradi01g14190, Vradi0131s00050, Vradi03g02970, Vradi0403s00060, Vradi04g04140, Vradi0007s01840, Vradi03g02820, Vradi07g06190, Vradi08g05580, Vradi08g07370, Vradi0246s00060, Vradi0086s00320,
Vradi11g09920, Vradi02g00160, Vradi01g11840, Vradi06g10510, Vradi08g00100, Vradi02g10890, Vradi08g11320, Vradi05g07440, Vradi0160s00060, Vradi0384s00010, Vradi05g00010, Vradi10g10140, Vradi01g05380, Vradi07g10490, Vradi10g10460, Vradi08g20480, Vradi11g07920, Vradi10g04460, Vradi06g06840, Vradi05g10740, Vradi0153s00210, Vradi01g11940, Vradi0223s00060, Vradi05g08350, Vradi10g10920,
Vradi01g06840, Vradi11g06250, Vradi07g03640, Vradi01g07240, Vradi06g10340, Vradi05g08650, Vradi08g06750, Vradi09g06890, Vradi08g17700, Vradi0372s00010, Vradi06g07990, Vradi0234s00260, Vradi05g06160, Vradi1859s00010, Vradi08g18010, Vradi0695s00010, Vradi10g04720, Vradi08g12450, Vradi05g09420, Vradi01g10800, Vradi0171s00250, Vradi0417s00010, Vradi07g03050, Vradi0271s00030, Vradi01g02240,
Vradi04g07480, Vradi10g00250, Vradi06g12120, Vradi06g13870, Vradi01g10390, Vradi01g00160, Vradi02g00290, Vradi0154s00240, Vradi01g05820, Vradi07g10750, Vradi0319s00100, Vradi10g10270, Vradi11g00320, Vradi02g03730, Vradi07g09380, Vradi05g17580, Vradi01g09840, Vradi08g14020, Vradi0154s00450, Vradi01g06110, Vradi07g12600, Vradi0160s00310, Vradi02g11490, Vradi08g10860, Vradi01g09160,
Vradi07g06470, Vradi08g02390, Vradi05g04560, Vradi07g29800, Vradi0048s00700, Vradi01g12570, Vradi08g07220, Vradi07g22650, Vradi06g06160, Vradi10g05730, Vradi0426s00030, Vradi0996s00010, Vradi0382s00030, Vradi03g09630, Vradi04g01420, Vradi02g10220, Vradi05g09740, Vradi05g21320, Vradi07g07970, Vradi0171s00100, Vradi06g03450, Vradi02g00170, Vradi08g00220, Vradi02g05660, Vradi05g22190,
Vradi07g10240, Vradi0246s00360, Vradi0373s00100, Vradi02g00580, Vradi07g18950, Vradi04g05450, Vradi01g13520, Vradi07g07470, Vradi04g10350, Vradi08g16110, Vradi05g14400, Vradi07g22760, Vradi07g08090, Vradi04g00090, Vradi05g11180, Vradi0253s00080, Vradi05g10710, Vradi05g11740, Vradi07g19990, Vradi0048s00030, Vradi0154s00340, Vradi08g06500, Vradi07g24020, Vradi05g12960, Vradi03g01020,
Vradi08g11170, Vradi03g07830, Vradi10g01790, Vradi07g20120, Vradi07g24510, Vradi01g01990, Vradi0176s00130, Vradi0083s01260, Vradi05g03370, Vradi0238s00010, Vradi0283s00050, Vradi06g04160, Vradi05g14470, Vradi06g15370, Vradi05g13560, Vradi11g01680, Vradi08g17870, Vradi02g10510, Vradi06g15930, Vradi01g14580, Vradi07g08600, Vradi08g07600, Vradi07g00310, Vradi10g08700, Vradi01g01520,
Vradi06g13730, Vradi05g10600, Vradi06g09840, Vradi05g11000, Vradi0234s00290, Vradi08g02950, Vradi04g06540, Vradi11g11920, Vradi08g06760, Vradi02g03710, Vradi0083s01110, Vradi01g10730, Vradi06g05690, Vradi07g21500, Vradi05g11250, Vradi07g12550, Vradi05g03970, Vradi0319s00060, Vradi08g10480, Vradi05g12760, Vradi07g25260, Vradi03g01330, Vradi08g02100, Vradi05g03250, Vradi01g11850,
Vradi11g09440, Vradi02g06390, Vradi0048s00400, Vradi05g01780, Vradi07g23210, Vradi02g10180, Vradi0393s00130, Vradi01g12060, Vradi0086s00490, Vradi07g13490, Vradi05g12390, Vradi11g12050, Vradi10g10080, Vradi0386s00050, Vradi10g07560, Vradi0149s00080, Vradi07g11680, Vradi11g09290, Vradi05g16570, Vradi11g02240, Vradi02g10540, Vradi04g11010, Vradi11g01650, Vradi01g04580, Vradi07g29250,
Vradi05g14210, Vradi08g01030, Vradi04g04620, Vradi07g26130

Regulon: Vradi01g10800 targets
